Pyruvate fermentation to lactate in Mucor ambiguus

Class: Fermentation. Proteins placed by automatic annotation (unreviewed entries).

Sub-pathway: (S)-lactate from pyruvate
Step 1 of 1: L-lactate dehydrogenase (EC 1.1.1.27). Genes: MAM1_0013c01299 (A0A0C9M5Q6)
  (S)-lactate + NAD(+) = pyruvate + NADH + H(+) [RHEA:23444]
